Organism: Zea mays Oh7B
Source: MaizeGDB_E2P2_Oh7B E2P2 pathway table (computationally predicted pathway/genome database)

Reaction steps:
1. S-adenosyl-L-methionine + L-selenomethionine => S-adenosyl-L-homocysteine + Se-methyl-Se-L-methionine (EC 2.1.1.12)
   enzyme: methionine S-methyltransferase, encoded by Zm00038ab364500
2. Se-methyl-Se-L-methionine + H2O => dimethyl selenide + 2-oxobutanoate + ammonium + H+ (EC 4.4.1.11)
   no enzyme is linked to this step in the database

Genes (1): Zm00038ab364500

The pathway described above is: seleno-amino acid detoxification and volatilization I

Identifier: PWY-6931
Synonyms: Se volatilization I; Se-compound volatilization I; Se-amino acid detoxification and volatilization I; dimethyl selenide biosynthesis |
Pathway class: Seleno-Amino Acid Detoxification
Linked pathways: dimethyl selenide -> released as a volatile; L-selenomethionine -> seleno-amino acid biosynthesis (plants); hydrogen selenide -> selenate reduction
Evidence in the reference record: experimental
References: PMID 15258164, 15245920, 1260159, 12376649, 15941393

Summary (from the reference record of this pathway):
General Background Selenium is an essential micronutrient for animals and humans but has not yet been proven to be an essential micronutrient for land plants [PMID 11683552, 16307305]. There is evidence, however, of Chlamydomonas proteins that contains a selenocysteine residue suggesting that algal species might also require Se0 [PMID 17105189, 12110581]. The health requirement of Se0 for humans and animals can be met by crops and forage plants that contain selenocompounds. Helianthus annuus among the oilseed crops was shown to be a good source for this micronutrient [PMID 15012198]. In addition, there is evidence that certain seleno-compounds, including selenomethionine and selenomethylselenocysteine, have anti-carcinogenic properties [PMID 14748935]. Despite its importance as a micronutrient, higher concentrations of Se0 are toxic to humans, other animals, and plants largely because transporters and enzymes involved in sulfur and sulfo-compound metabolism can often erroneously substitute Se0 for sulfur and can misincorporate seleno-amino acids into proteins [PMID 21913064, 12753978, 16661781]. In general, plants take up both selenate and selenite from soil. A series of reduction steps converts selenate to selenide / hydrogen selenide and this is assimilated into the seleno-amino acids selenocysteine and selenomethionine [PMID 19309459]. In Se accumulator plants, these seleno-amino acids may be modified to create storage compounds that are presumably sequestered in the vacuoles. Seasonal weeds like Silene gallica and Avena sterilis ludoviciana along with perennial weeds like Cirsium arvense employ this strategy and accumulate high amounts of Se0 in organic seleno-compounds [PMID 19800657]. Se accumulation can help to protect plants against attacks by prairie dogs, insects, and fungi (see refs in [PMID 21628258]). Other plants, like Arabidopsis thaliana col generate seleno-compounds as well, but rather than storing them, they transform them into less toxic volatile compounds such as dimethyl selenide (DMSe) that can then be released from the plants [PMID 10759525]. This process is also called phytovolatilization [PMID 19656903]. While these strategies directly benefit the plants that employ them, they can also be put to use for the phytoremediation of seleniferous soils that contain dangerously high amounts of Se0. Numerous insights into endogenous seleno-compound metabolism in plants have been gained through efforts to engineer plants that show improved selenium phytoremediation abilities [PMID 15005814, 19800657, 19893365, 17445958, 10759525]. About This Pathway To reduce the risk of misincorporating selenomethionine into proteins, this compound can be methylated to form the non-coding seleno-amino acid Se-methyl-Se-methionine. Some Se hyperaccumulating plants may sequester this compound. Both Se-non-accumulators and accumulators may also further metabolize Se-methyl-Se-methionine to produce the volatile dimethyl selenide. This could occur in at least two manners. In the hyperaccumulator Spartina species, this may occur in a four-step process that involves the formation of the intermediate compound 3-dimethylselenopropionaldehyde. However, this intermediate is not likely produced in Arabidopsis and many other plants. Therefore, this one-step variant has been proposed. Formation of dimethyl selenide may be catalyzed by a putative methylmethionine / Se-methyl-Se-methionine hydrolase in Arabidopsis thaliana and other plants, but no such enzyme has been identified or characterized yet, particularly with respect to seleno-compound metabolism [PMID 12376649]. It is also possible that this reaction may happen spontaneously through chemical decomposition, but this would be expected to occur very slowly at physiological pH. Roots may be the primary site of dimethyl selenide production (see citations in [PMID 9701603]).
